Pathway: Vitamin digestion and absorption - Trichoderma reesei RUT C-30
KEGG pathway trr04977
Organism: Trichoderma reesei RUT C-30 (Eukaryotes > Fungi > Ascomycetes > Sordariomycetes)
Projected from a reference pathway through KEGG orthologs, so not all of it need apply to this organism.
Class: Organismal Systems > Digestive system

Vitamins are a diverse and chemically unrelated group of organic substances that share a common feature of being essential for normal health and well-being. They catalyze numerous biochemical reactions. Because humans and other mammals cannot synthesize these compounds (except for some synthesis of niacin), they must obtain them from exogenous sources via intestinal absorption. Vitamins are classified based on their solubility in water or fat. Most of the water-soluble vitamins are transported across the small intestinal membrane by carrier-mediated mechanisms, but vitamin B12, cobalamin, is transported by a receptor-mediated mechanism. Intestinal absorption of fat-soluble vitamins requires all of the processes needed for fat absorption. After digestion, these vitamins and the products of pancreatic hydrolysis of triglycerides (TG) are emulsified by bile salts to form mixed micelles which are taken up by intestinal enterocytes and incorporated into chylomicrons (CM). CM are then secreted into the lymphatic system, and finally moves into the plasma.

## Genes
M419DRAFT_26270: putative lysosomal cobalamin transporter [K14617]
M419DRAFT_11806: ABC transporter [K05665; EC 7.6.2.3]
M419DRAFT_127038: P-loop containing nucleoside triphosphate hydrolase protein [K05665; EC 7.6.2.3]
M419DRAFT_138235: ABC transporter family protein [K05665; EC 7.6.2.3]
M419DRAFT_24703: ABC transporter [K05665; EC 7.6.2.3]
M419DRAFT_25773: multidrug resistance-associated protein 1 [K05665; EC 7.6.2.3]
